L-methionine biosynthesis via de novo pathway in Bradyrhizobium stylosanthis

Class: Amino-acid biosynthesis. Proteins placed by automatic annotation (unreviewed entries).

Sub-pathway: L-homoserine from L-aspartate
Step 1 of 3: aspartate kinase (EC 2.7.2.4). Genes: FBZ96_11175 (A0A560D597)
  L-aspartate + ATP = 4-phospho-L-aspartate + ADP [RHEA:23776]
Step 2 of 3: aspartate-semialdehyde dehydrogenase (EC 1.2.1.11). Genes: asd (FBZ96_10644, A0A560DIR8), asd (FBZ96_1011191, A0A560EDB8)
  L-aspartate 4-semialdehyde + phosphate + NADP(+) = 4-phospho-L-aspartate + NADPH + H(+) [RHEA:24284]

Sub-pathway: O-acetyl-L-homoserine from L-homoserine
Step 1 of 1: homoserine O-acetyltransferase (EC 2.3.1.31). Genes: metXA (FBZ96_11510, A0A560CZR2)
  L-homoserine + acetyl-CoA = O-acetyl-L-homoserine + CoA [RHEA:13701]

Sub-pathway: O-succinyl-L-homoserine from L-homoserine
Step 1 of 1: homoserine O-succinyltransferase (EC 2.3.1.46). Genes: metAS (FBZ96_111101, A0A560D5C8), metAS (FBZ96_103219, A0A560DWH0)
  L-homoserine + succinyl-CoA = O-succinyl-L-homoserine + CoA [RHEA:22008]

Sub-pathway: L-homocysteine from O-succinyl-L-homoserine
Step 1 of 1. Genes: metZ (FBZ96_101538, A0A560EBI6)
  O-succinyl-L-homoserine + hydrogen sulfide = L-homocysteine + succinate [RHEA:27826]

Sub-pathway: L-methionine from L-homocysteine (MetE route)
Step 1 of 1: 5-methyltetrahydropteroyltriglutamate--homocysteine S-methyltransferase (EC 2.1.1.14). Genes: metE (FBZ96_106581, A0A560DKB7)
  5-methyltetrahydropteroyltri-L-glutamate + L-homocysteine = tetrahydropteroyltri-L-glutamate + L-methionine [RHEA:21196]

Sub-pathway: L-methionine from L-homocysteine (MetH route)
Step 1 of 1: methionine synthase (EC 2.1.1.13). Genes: FBZ96_10914 (A0A560D8Z3)
  (6S)-5-methyl-5,6,7,8-tetrahydrofolate + L-homocysteine = (6S)-5,6,7,8-tetrahydrofolate + L-methionine [RHEA:11172]

Not placed at a step:
Other members. Genes: FBZ96_102901 (A0A560E507)
